Organism: Streptomyces sioyaensis. Proteins placed by automatic annotation (unreviewed entries).

Member: 6-carboxytetrahydropterin synthase (EC 4.1.2.50). Genes: EST54_09560 (A0A4V1NQG3)
  7,8-dihydroneopterin 3'-triphosphate + H2O = 6-carboxy-5,6,7,8-tetrahydropterin + triphosphate + acetaldehyde + 2 H(+) [RHEA:27966]

Pathway: 7-cyano-7-deazaguanine biosynthesis (purine metabolism) in Streptomyces sioyaensis.
